One subsystem of AGORA2 Staphylococcus xylosus ERR2221122, a genome-scale metabolic model of Staphylococcus xylosus ERR2221122, version 2.01: 16 reactions and 19 genes.

1. ATP phosphoribosyltransferase, EC 2.4.2.17
   ATP + 5-Phospho-alpha-D-ribose 1-diphosphate => Diphosphate + 1-(5-Phosphoribosyl)-ATP  (cytosol)
   Genes: ERR2221122.contigs.RAST.CDS.631 or (ERR2221122.contigs.RAST.CDS.630 and unknown gene)
   MetaNetX MNXR68424

2. phosphoribosyl-ATP pyrophosphatase, EC 3.6.1.31
   H2O + 1-(5-Phosphoribosyl)-ATP => H+ + Diphosphate + 1-(5-Phosphoribosyl)-AMP  (cytosol)
   Genes: ERR2221122.contigs.RAST.CDS.638 and ERR2221122.contigs.RAST.CDS.638
   MetaNetX MNXR4426

3. phosphoribosyl-AMP cyclohydrolase, EC 3.5.4.19
   H2O + 1-(5-Phosphoribosyl)-AMP => 1-(5-Phosphoribosyl)-5-[(5-phosphoribosylamino)methylideneamino]imidazole-4-carboxamide  (cytosol)
   Genes: ERR2221122.contigs.RAST.CDS.638 and ERR2221122.contigs.RAST.CDS.638
   MetaNetX MNXR4424

4. 1-(5-phosphoribosyl)-5-[(5-phosphoribosylamino)methylideneamino)imidazole-4-carboxamide isomerase, EC 5.3.1.16
   1-(5-Phosphoribosyl)-5-[(5-phosphoribosylamino)methylideneamino]imidazole-4-carboxamide <=> 5-[(5-phospho-1-deoxyribulos-1-ylamino)methylideneamino]-1-(5-phosphoribosyl)imidazole-4-carboxamide  (cytosol)
   Genes: ERR2221122.contigs.RAST.CDS.636
   MetaNetX MNXR4439

5. Imidazole-glycerol-3-phosphate synthase, EC 2.4.2.-
   L-glutamine + 5-[(5-phospho-1-deoxyribulos-1-ylamino)methylideneamino]-1-(5-phosphoribosyl)imidazole-4-carboxamide => 5-Amino-1-(5-Phospho-D-ribosyl)imidazole-4-carboxamide + D-erythro-1-(Imidazol-4-yl)glycerol 3-phosphate + L-glutamate + H+  (cytosol)
   Genes: ERR2221122.contigs.RAST.CDS.635 and ERR2221122.contigs.RAST.CDS.637
   MetaNetX MNXR31741

6. imidazoleglycerol-phosphate dehydratase, EC 4.2.1.19
   D-erythro-1-(Imidazol-4-yl)glycerol 3-phosphate => H2O + 3-(Imidazol-4-yl)-2-oxopropyl phosphate  (cytosol)
   Genes: ERR2221122.contigs.RAST.CDS.634
   MetaNetX MNXR3090

7. Histidinol-phosphate aminotransferase (EC 2.6.1.9)
   2-Oxoglutarate + L-Histidinol phosphate <=> L-glutamate + 3-(Imidazol-4-yl)-2-oxopropyl phosphate  (cytosol)
   Genes: ERR2221122.contigs.RAST.CDS.1757 and ERR2221122.contigs.RAST.CDS.633
   MetaNetX MNXR31722

8. histidinol-phosphatase, EC 3.1.3.15
   H2O + L-Histidinol phosphate => L-Histidinol + phosphate  (cytosol)
   MetaNetX MNXR2969

9. L-histidinol:NAD+ oxidoreductase
   L-Histidinol + NAD+ <=> H+ + L-Histidinal + NADH  (cytosol)
   Genes: ERR2221122.contigs.RAST.CDS.632
   MetaNetX MNXR58251

10. L-histidinal:NAD+ oxidoreductase
   H2O + L-Histidinal + NAD+ => 2 H+ + L-histidine + NADH  (cytosol)
   Genes: ERR2221122.contigs.RAST.CDS.632
   MetaNetX MNXR59227

11. Histidase, EC 4.3.1.3
   L-histidine => Ammonium + Urocanate  (cytosol)
   Genes: ERR2221122.contigs.RAST.CDS.877
   MetaNetX MNXR83116

12. Urocanase, EC 4.2.1.49
   H2O + Urocanate => 4-Imidazolone-5-propanoate  (cytosol)
   Genes: ERR2221122.contigs.RAST.CDS.1552
   KEGG R02914; MetaNetX MNXR105150

13. Imidazolonepropionase, EC 3.5.2.7
   4-Imidazolone-5-propanoate + H2O => N-Formimidoyl-L-glutamate + H+  (cytosol)
   Genes: ERR2221122.contigs.RAST.CDS.1551
   Rhea 23663; KEGG R02288; MetaNetX MNXR100896

14. formimidoylglutamase, EC 3.5.3.8
   N-Formimidoyl-L-glutamate + H2O + H+ => Formamide + L-glutamate  (cytosol)
   Genes: ERR2221122.contigs.RAST.CDS.1555
   MetaNetX MNXR33152

15. Imidazole Acetaldeyde Dehydrogenase, EC 1.2.1.3
   H2O + imidazole-4-acetaldehyde + NAD+ => 2 H+ + imidazol-4-ylacetate + NADH  (cytosol)
   Genes: ERR2221122.contigs.RAST.CDS.6 or ERR2221122.contigs.RAST.CDS.1251 or ERR2221122.contigs.RAST.CDS.546 or ERR2221122.contigs.RAST.CDS.397
   Rhea 31062; KEGG R04065; MetaNetX MNXR95745

16. iad[c] amidohydrolase, EC 3.5.1.4
   H2O + Indole-3-acetamide => indole-3-acetate + Ammonium  (cytosol)
   Genes: ERR2221122.contigs.RAST.CDS.509
   MetaNetX MNXR81679

Genes: ERR2221122.contigs.RAST.CDS.631, ERR2221122.contigs.RAST.CDS.630, ERR2221122.contigs.RAST.CDS.1555, ERR2221122.contigs.RAST.CDS.877, ERR2221122.contigs.RAST.CDS.632, ERR2221122.contigs.RAST.CDS.1757, ERR2221122.contigs.RAST.CDS.633, ERR2221122.contigs.RAST.CDS.635, ERR2221122.contigs.RAST.CDS.637, ERR2221122.contigs.RAST.CDS.634, ERR2221122.contigs.RAST.CDS.6, ERR2221122.contigs.RAST.CDS.1251, ERR2221122.contigs.RAST.CDS.546, ERR2221122.contigs.RAST.CDS.397, ERR2221122.contigs.RAST.CDS.509, ERR2221122.contigs.RAST.CDS.1551, ERR2221122.contigs.RAST.CDS.638, ERR2221122.contigs.RAST.CDS.636, ERR2221122.contigs.RAST.CDS.1552

Subsystem: Histidine metabolism